Organism: Acetobacter oeni. Proteins placed by automatic annotation (unreviewed entries).

Sub-pathway: glycine from L-serine
Step 1 of 1: glycine hydroxymethyltransferase (EC 2.1.2.1). Genes: glyA (AOE01nite_04940, A0A511XH44)
  (6R)-5,10-methylene-5,6,7,8-tetrahydrofolate + glycine + H2O = (6S)-5,6,7,8-tetrahydrofolate + L-serine [RHEA:15481]

Pathway: glycine biosynthesis (amino-acid biosynthesis) in Acetobacter oeni.
